Mureine biosynthesis in Candidatus Saccharimonas aalborgensis

Genome GCF_000392435.1 (Other_Bacteria); 9 of 11 orthologous groups present.

- MurA, UDP-N-acetylglucosamine enolpyruvyl transferase (COG0766; EC 2.5.1.7): L336_RS01570 (WP_015641462.1, 507 aa)
  phosphoenolpyruvate + UDP-N-acetyl-alpha-D-glucosamine = UDP-N-acetyl-3-O-(1-carboxyvinyl)-alpha-D-glucosamine + phosphate
- MurB, UDP-N-acetylmuramate dehydrogenase (COG0812; 1.3.1.98): L336_RS01525 (WP_015641453.1, 339 aa)
  UDP-N-acetyl-alpha-D-muramate + NADP(+) = UDP-N-acetyl-3-O-(1-carboxyvinyl)-alpha-D-glucosamine + NADPH + H(+)
- MurC, UDP-N-acetylmuramate-alanine ligase (COG0773; EC 6.3.2.8): L336_RS02005 (WP_015641542.1, 419 aa)
  UDP-N-acetyl-alpha-D-muramate + L-alanine + ATP = UDP-N-acetyl-alpha-D-muramoyl-L-alanine + ADP + phosphate + H(+)
- MurD, UDP-N-acetylmuramoylalanine-D-glutamate ligase (COG0771; EC 6.3.2.9): L336_RS03930 (WP_015641918.1, 430 aa)
  UDP-N-acetyl-alpha-D-muramoyl-L-alanine + D-glutamate + ATP = UDP-N-acetyl-alpha-D-muramoyl-L-alanyl-D-glutamate + ADP + phosphate + H(+)
- MurE, UDP-N-acetylmuramyl tripeptide synthase (COG0769; EC 6.3.2.13): L336_RS01635 (WP_015641471.1, 425 aa), L336_RS02855 (WP_015641710.1, 430 aa)
  UDP-N-acetyl-alpha-D-muramoyl-L-alanyl-D-glutamate + meso-2,6-diaminopimelate + ATP = UDP-N-acetyl-alpha-D-muramoyl-L-alanyl-gamma-D-glutamyl-meso-2,6-diaminopimelate + ADP + phosphate + H(+)
- MurF, UDP-N-acetylmuramyl pentapeptide synthase (COG0770; EC 6.3.2.10): L336_RS00745 (WP_041191121.1, 432 aa), L336_RS00935 (WP_015641339.1, 425 aa)
  UDP-N-acetyl-alpha-D-muramoyl-L-alanyl-gamma-D-glutamyl-L-lysine + D-alanyl-D-alanine + ATP = UDP-N-acetyl-alpha-D-muramoyl-L-alanyl-gamma-D-glutamyl-L-lysyl-D-alanyl-D-alanine + ADP + phosphate + H(+)
- Rfe, UDP-N-acetylmuramyl pentapeptide phosphotransferase/UDP-N-acetylglucosamine-1-phosphate transferase (COG0472; EC 2.7.8.13): L336_RS04160 (WP_015641964.1, 342 aa)
  UDP-N-acetyl-alpha-D-muramoyl-L-alanyl-gamma-D-glutamyl-L-lysyl-D-alanyl-D-alanine + di-trans,octa-cis-undecaprenyl phosphate = Mur2Ac(oyl-L-Ala-gamma-D-Glu-L-Lys-D-Ala-D-Ala)-di-trans,octa-cis-undecaprenyl diphosphate + UMP
- MurG, UDP-N-acetylglucosamine:LPS N-acetylglucosamine transferase (COG0707; EC 2.4.1.227): L336_RS04170 (WP_015641966.1, 386 aa)
  Mur2Ac(oyl-L-Ala-gamma-D-Glu-L-Lys-D-Ala-D-Ala)-di-trans,octa-cis-undecaprenyl diphosphate + UDP-N-acetyl-alpha-D-glucosamine = beta-D-GlcNAc-(1->4)-Mur2Ac(oyl-L-Ala-gamma-D-Glu-L-Lys-D-Ala-D-Ala)-di-trans,octa-cis-undecaprenyl diphosphate + UDP + H(+)
- MurI, Glutamate racemase (COG0796; EC 5.1.1.3): L336_RS03935 (WP_015641919.1, 217 aa)
  L-glutamate = D-glutamate
Not found in this genome: DdlA (COG1181), Alr (COG0787)
